beta-Alanine metabolism - Actinia tenebrosa (Australian red waratah sea anemone)
KEGG pathway aten00410
Organism: Actinia tenebrosa (Australian red waratah sea anemone) (Eukaryotes > Animals > other Eumetazoa > Cnidarians)
Derived from the reference map by orthology, which does not show that the pathway is active here.
Class: Metabolism > Metabolism of other amino acids

Pyrimidine degradation, uracil => beta-alanine, thymine => 3-aminoisobutanoate (module M00046, complete in this genome):
1. Uracil <=> 5,6-Dihydrouracil. 5,6-Dihydrouracil + NADP+ <=> Uracil + NADPH + H+ (R00978, EC 1.3.1.2). Catalysed by dihydropyrimidine dehydrogenase (NADP+): 116293513.
2. 5,6-Dihydrouracil <=> 3-Ureidopropionate. 5,6-Dihydrouracil + H2O <=> 3-Ureidopropionate (R02269, EC 3.5.2.2). Catalysed by dihydropyrimidinase: 116307765.
3. 3-Ureidopropionate <=> beta-Alanine. 3-Ureidopropionate + H2O <=> beta-Alanine + CO2 + Ammonia (R00905, EC 3.5.1.6). Catalysed by beta-ureidopropionase: 116289666.
4. New starting compound: Thymine => (R)-5,6-Dihydrothymine. (R)-5,6-Dihydrothymine + NADP+ <=> Thymine + NADPH + H+ (R01415, EC 1.3.1.2). Catalysed by dihydropyrimidine dehydrogenase (NADP+): 116293513.
5. (R)-5,6-Dihydrothymine => (R)-3-Ureidoisobutyrate. (R)-5,6-Dihydrothymine + H2O <=> (R)-3-Ureidoisobutyrate (R03055, EC 3.5.2.2). Catalysed by dihydropyrimidinase: 116307765.
6. (R)-3-Ureidoisobutyrate => (R)-3-Amino-2-methylpropanoate. (R)-3-Ureidoisobutyrate + H2O <=> (R)-3-Amino-2-methylpropanoate + CO2 + Ammonia (R04666, EC 3.5.1.6). Catalysed by beta-ureidopropionase: 116289666.

Malonate semialdehyde pathway, propanoyl-CoA => acetyl-CoA (module M00013, partly present):
1. Propanoyl-CoA <=> Propenoyl-CoA. Electron-transferring flavoprotein + Propanoyl-CoA <=> Reduced electron-transferring flavoprotein + Propenoyl-CoA (R04432, EC 1.3.8.1). Catalysed by butyryl-CoA dehydrogenase: 116288799.
2. Propenoyl-CoA <=> 3-Hydroxypropionyl-CoA. 3-Hydroxypropionyl-CoA <=> Propenoyl-CoA + H2O (R03045, EC 4.2.1.17). Catalysed by enoyl-CoA hydratase: 116298439; enoyl-CoA hydratase / long-chain 3-hydroxyacyl-CoA dehydrogenase: 116304116.
3. 3-Hydroxypropionyl-CoA <=> 3-Hydroxypropanoate. 3-Hydroxypropanoate + CoA <=> 3-Hydroxypropionyl-CoA + H2O (R03158, EC 3.1.2.4). Catalysed by 3-hydroxyisobutyryl-CoA hydrolase: 116292511.
4. 3-Hydroxypropanoate <=> 3-Oxopropanoate. Reaction R01608. No gene is listed for this step.
5. 3-Oxopropanoate => Acetyl-CoA. 3-Oxopropanoate + CoA + NAD+ <=> Acetyl-CoA + CO2 + NADH + H+ (R00705, EC 1.2.1.18, 1.2.1.27). Catalysed by malonate-semialdehyde dehydrogenase (acetylating) / methylmalonate-semialdehyde dehydrogenase: 116297478. Alternatively: 3-Oxopropanoate + CoA + NADP+ <=> Acetyl-CoA + CO2 + NADPH + H+ (R00706, EC 1.2.1.18). Catalysed by malonate-semialdehyde dehydrogenase (acetylating) / methylmalonate-semialdehyde dehydrogenase: 116297478.

Further reactions:
- beta-Alanine <=> 3-Oxopropanoate. beta-Alanine + 2-Oxoglutarate <=> 3-Oxopropanoate + L-Glutamate (R00908, EC 2.6.1.19). Catalysed by 4-aminobutyrate aminotransferase / (S)-3-amino-2-methylpropionate transaminase: 116302375, 116302379.
- Carnosine => beta-Alanine + L-Histidine. Carnosine + H2O <=> beta-Alanine + L-Histidine (R01166, EC 3.4.13.18). Catalysed by cytosolic nonspecific dipeptidase: 116307316.
- Malonyl-CoA => Acetyl-CoA. Malonyl-CoA <=> Acetyl-CoA + CO2 (R00233, EC 4.1.1.9). Catalysed by malonyl-CoA decarboxylase: 116286966.
- Spermine => Spermidine + 3-Aminopropanal. Spermine + Oxygen + H2O <=> Spermidine + 3-Aminopropanal + Hydrogen peroxide (R09076, EC 1.5.3.16). Catalysed by polyamine oxidase: 116295371, 116287681, 116306662, 116306663, 116306664, 116290722, 116300653.
- 3-Aminopropanal => beta-Alanine. 3-Aminopropanal + NAD+ + H2O <=> beta-Alanine + NADH + H+ (R00904, EC 1.2.1.3). Catalysed by aldehyde dehydrogenase (NAD+): 116288039, 116289167, 116293681; aldehyde dehydrogenase family 9 member A1: 116300320; aldehyde dehydrogenase family 7 member A1: 116299278.
- Spermidine => 1,3-Diaminopropane + 4-Aminobutyraldehyde. Spermidine + Oxygen + H2O <=> 1,3-Diaminopropane + 4-Aminobutyraldehyde + Hydrogen peroxide (R01914, EC 1.5.3.14). Catalysed by polyamine oxidase: 116295371, 116287681, 116306662, 116306663, 116306664, 116290722, 116300653.
- 4-Aminobutyraldehyde => 4-Aminobutanoate. 4-Aminobutyraldehyde + NAD+ + H2O <=> 4-Aminobutanoate + NADH + H+ (R02549, EC 1.2.1.3). Catalysed by aldehyde dehydrogenase (NAD+): 116288039, 116289167, 116293681; aldehyde dehydrogenase family 9 member A1: 116300320; aldehyde dehydrogenase family 7 member A1: 116299278.

Other genes on the map:
- 116294224: peroxisomal acyl-coenzyme
- 116288718: putative acyl-coenzyme
- 116290088: peroxisomal acyl-coenzyme

Modules complete in this genome:
- Pyrimidine degradation, uracil => beta-alanine, thymine => 3-aminoisobutanoate (M00046)
